Arachis hypogaea (part 2 of 4)
===================================

GH152 (61): S245_054084 [XLU18018.1]; S245_007122 [XLU92770.1]; S245_007123 [XLU92771.1]; S245_058578 [XLU22512.1]; S245_000818 [XLU77397.1]; S245_006401 [XLU82981.1]; S245_048490 [XLU53842.1]; S245_071483 [XLU35417.1]; S245_050694 [XLU56046.1]; S245_069731 [XLU33665.1]; S245_035673 [XLU40859.1]; S245_045528 [XLU50714.1]; S245_013104 [XLU98764.1]; S245_000819 [XLU77398.1]; S245_015241 [XLV00904.1]; S245_063002 [XLU26936.1]; S245_006787 [XLU92435.1]; S245_022169 [XLU62960.1]; S245_009398 [XLU95046.1]; S245_016614 [XLV02277.1]; S245_010202 [XLU95850.1]; S245_050695 [XLU56047.1]; S245_012823 [XLU98483.1]; S245_003612 [XLU80192.1]; S245_057712 [XLU21646.1]; S245_006399 [XLU82979.1]; S245_032508 [XLU73455.1]; S245_006400 [XLU82980.1]; S245_034774 [XLU75721.1]; S245_059323 (fragment) [XLU23257.1]; S245_054083 [XLU18017.1]; S245_035672 [XLU40858.1]; S245_051324 [XLU56676.1]; S245_057711 [XLU21645.1]; S245_027777 [XLU68724.1]; S245_041820 [XLU47006.1]; S245_041819 [XLU47005.1]; S245_015242 [XLV00905.1]; S245_042810 [XLU47996.1]; S245_039051 [XLU44237.1]; S245_010751 [XLU96399.1]; S245_044910 [XLU50096.1]; S245_041822 [XLU47008.1]; S245_046053 [XLU51239.1]; S245_042809 [XLU47995.1]; S245_060586 [XLU24520.1]; S245_016615 [XLV02278.1]; S245_012313 [XLU97973.1]; S245_019992 [XLU60783.1]; S245_051323 [XLU56675.1]; S245_038885 [XLU44071.1]; S245_060747 [XLU24681.1]; S245_041821 [XLU47007.1]; S245_064444 (fragment) [XLU28378.1]; S245_006402 [XLU82982.1]; S245_022168 [XLU62959.1]; S245_019993 [XLU60784.1]; S245_048300 [XLU53652.1]; S245_025388 [XLU66335.1]; S245_042370 [XLU47556.1]; S245_023724 [XLU64515.1]
GH152+GH18 (2): S245_065343 [XLU29277.1]; S245_028584 [XLU69531.1]
GH188 (2): S245_001405 [XLU77984.1]; S245_036919 [XLU42105.1]
GHnc (4): S245_018819 [XLU59610.1]; S245_063777 [XLU27711.1]; S245_024122 [XLU64913.1]; S245_055267 [XLU19201.1]
GT1 (376): S245_036597 [XLU41783.1]; S245_023795 (fragment) [XLU64586.1]; S245_059465 (fragment) [XLU23399.1]; S245_014126 (fragment) [XLU99786.1]; S245_034840 [XLU75787.1]; S245_062795 [XLU26729.1]; S245_006397 [XLU82977.1]; S245_057808 (fragment) [XLU21742.1]; S245_004124 (fragment) [XLU80704.1]; S245_043625 [XLU48811.1]; S245_049404 [XLU54756.1]; S245_008474 [XLU94122.1]; S245_062791 [XLU26725.1]; S245_011330 (fragment) [XLU96978.1]; S245_027222 [XLU68169.1]; S245_051051 (fragment) [XLU56403.1]; S245_049817 [XLU55169.1]; S245_030784 (fragment) [XLU71731.1]; S245_031079 [XLU72026.1]; S245_014035 [XLU99695.1]; S245_051053 [XLU56405.1]; S245_001088 [XLU77667.1]; S245_043815 (fragment) [XLU49001.1]; S245_058929 [XLU22863.1]; S245_046756 (fragment) [XLU51942.1]; S245_056349 [XLU20283.1]; S245_065099 [XLU29033.1]; S245_049628 (fragment) [XLU54980.1]; S245_050921 [XLU56273.1]; S245_036598 [XLU41784.1]; S245_014999 [XLV00662.1]; S245_036599 (fragment) [XLU41785.1]; S245_014127 (fragment) [XLU99787.1]; S245_065881 (fragment) [XLU29815.1]; S245_020954 (fragment) [XLU61745.1]; S245_003895 [XLU80475.1]; S245_069345 [XLU33279.1]; S245_014122 [XLU99782.1]; S245_050322 (fragment) [XLU55674.1]; S245_038697 (fragment) [XLU43883.1]; S245_049521 [XLU54873.1]; S245_016696 [XLV02359.1]; S245_057801 [XLU21735.1]; S245_053968 [XLU59320.1]; S245_039045 (fragment) [XLU44231.1]; S245_000478 [XLU77057.1]; S245_069638 [XLU33572.1]; S245_022835 [XLU63626.1]; S245_041094 [XLU46280.1]; S245_039052 [XLU44238.1]; S245_035305 (fragment) [XLU76252.1]; S245_018547 [XLV04210.1]; S245_022270 (fragment) [XLU63061.1]; S245_018360 [XLV04023.1]; S245_049818 [XLU55170.1]; S245_071627 [XLU35561.1]; S245_067435 [XLU31369.1]; S245_034955 [XLU75902.1]; S245_018358 [XLV04021.1]; S245_034927 (fragment) [XLU75874.1]; S245_053911 (fragment) [XLU59263.1]; S245_043769 [XLU48955.1]; S245_021322 (fragment) [XLU62113.1]; S245_006398 [XLU82978.1]; S245_071541 [XLU35475.1]; S245_059149 [XLU23083.1]; S245_029218 [XLU70165.1]; S245_058396 (fragment) [XLU22330.1]; S245_033319 (fragment) [XLU74266.1]; S245_014845 (fragment) [XLV00508.1]; S245_010342 [XLU95990.1]; S245_008061 [XLU93709.1]; S245_046591 [XLU51777.1]; S245_049631 [XLU54983.1]; S245_014025 [XLU99685.1]; S245_069392 (fragment) [XLU33326.1]; S245_029387 [XLU70334.1]; S245_034925 (fragment) [XLU75872.1]; S245_049820 [XLU55172.1]; S245_031078 [XLU72025.1]; S245_032361 [XLU73308.1]; S245_014030 [XLU99690.1]; S245_051497 [XLU56849.1]; S245_043814 (fragment) [XLU49000.1]; S245_006619 [XLU92267.1]; S245_048474 (fragment) [XLU53826.1]; S245_039021 (fragment) [XLU44207.1]; S245_049819 [XLU55171.1]; S245_050918 [XLU56270.1]; S245_059245 [XLU23179.1]; S245_014034 (fragment) [XLU99694.1]; S245_069677 [XLU33611.1]; S245_043443 (fragment) [XLU48629.1]; S245_014032 [XLU99692.1]; S245_023634 [XLU64425.1]; S245_053912 (fragment) [XLU59264.1]; S245_008060 [XLU93708.1]; S245_049807 (fragment) [XLU55159.1]; S245_056934 (fragment) [XLU20868.1]; S245_049811 [XLU55163.1]; S245_014123 [XLU99783.1]; S245_052285 [XLU57637.1]; S245_071626 [XLU35560.1]; S245_006618 [XLU92266.1]; S245_027888 (fragment) [XLU68835.1]; S245_049809 (fragment) [XLU55161.1]; S245_045674 [XLU50860.1]; S245_044465 (fragment) [XLU49651.1]; S245_002780 [XLU79359.1]; S245_015596 [XLV01259.1]; S245_027881 [XLU68828.1]; S245_014846 [XLV00509.1]; S245_049821 [XLU55173.1]; S245_056897 [XLU20831.1]; S245_071641 (fragment) [XLU35575.1]; S245_000479 [XLU77058.1]; S245_014312 [XLU99972.1]; S245_057323 (fragment) [XLU21257.1]; S245_058746 (fragment) [XLU22680.1]; S245_046593 (fragment) [XLU51779.1]; S245_064377 (fragment) [XLU28311.1]; S245_010904 [XLU96552.1]; S245_070543 [XLU34477.1]; S245_027213 [XLU68160.1]; S245_015594 (fragment) [XLV01257.1]; S245_049804 [XLU55156.1]; S245_038153 [XLU43339.1]; S245_041992 [XLU47178.1]; S245_049630 [XLU54982.1]; S245_032764 [XLU73711.1]; S245_034916 [XLU75863.1]; S245_052599 [XLU57951.1]; S245_017942 [XLV03605.1]; S245_042201 (fragment) [XLU47387.1]; S245_041994 [XLU47180.1]; S245_003711 [XLU80291.1]; S245_018486 [XLV04149.1]; S245_008063 [XLU93711.1]; S245_032814 (fragment) [XLU73761.1]; S245_034842 [XLU75789.1]; S245_067972 [XLU31906.1]; S245_049803 [XLU55155.1]; S245_047841 (fragment) [XLU53193.1]; S245_035955 [XLU41141.1]; S245_053913 [XLU59265.1]; S245_003710 [XLU80290.1]; S245_006617 (fragment) [XLU92265.1]; S245_027885 [XLU68832.1]; S245_068483 [XLU32417.1]; S245_029388 [XLU70335.1]
GT1 (376): S245_058764 (fragment) [XLU22698.1]; S245_020083 (fragment) [XLU60874.1]; S245_009879 [XLU95527.1]; S245_041098 (fragment) [XLU46284.1]; S245_020778 [XLU61569.1]; S245_070546 [XLU34480.1]; S245_057324 (fragment) [XLU21258.1]; S245_071633 (fragment) [XLU35567.1]; S245_003551 [XLU80131.1]; S245_049626 [XLU54978.1]; S245_008064 (fragment) [XLU93712.1]; S245_061331 [XLU25265.1]; S245_030546 [XLU71493.1]; S245_021719 [XLU62510.1]; S245_054507 [XLU18441.1]; S245_036391 (fragment) [XLU41577.1]; S245_036388 (fragment) [XLU41574.1]; S245_014031 [XLU99691.1]; S245_059244 (fragment) [XLU23178.1]; S245_039020 (fragment) [XLU44206.1]; S245_062797 [XLU26731.1]; S245_032454 (fragment) [XLU73401.1]; S245_032086 [XLU73033.1]; S245_014028 [XLU99688.1]; S245_043997 [XLU49183.1]; S245_005403 [XLU81983.1]; S245_040569 [XLU45755.1]; S245_046590 [XLU51776.1]; S245_045675 [XLU50861.1]; S245_023796 [XLU64587.1]; S245_036592 [XLU41778.1]; S245_052990 (fragment) [XLU58342.1]; S245_049810 (fragment) [XLU55162.1]; S245_034673 [XLU75620.1]; S245_005685 (fragment) [XLU82265.1]; S245_022834 [XLU63625.1]; S245_049522 (fragment) [XLU54874.1]; S245_034843 [XLU75790.1]; S245_039046 [XLU44232.1]; S245_005714 (fragment) [XLU82294.1]; S245_000480 [XLU77059.1]; S245_004125 (fragment) [XLU80705.1]; S245_036852 [XLU42038.1]; S245_003563 [XLU80143.1]; S245_049814 [XLU55166.1]; S245_021089 [XLU61880.1]; S245_008223 [XLU93871.1]; S245_039266 [XLU44452.1]; S245_059243 (fragment) [XLU23177.1]; S245_034918 (fragment) [XLU75865.1]; S245_058395 [XLU22329.1]; S245_061059 (fragment) [XLU24993.1]; S245_022263 [XLU63054.1]; S245_034936 [XLU75883.1]; S245_034939 [XLU75886.1]; S245_008687 (fragment) [XLU94335.1]; S245_027219 (fragment) [XLU68166.1]; S245_014307 [XLU99967.1]; S245_002785 [XLU79364.1]; S245_020322 [XLU61113.1]; S245_014314 [XLU99974.1]; S245_038150 [XLU43336.1]; S245_043626 (fragment) [XLU48812.1]; S245_071625 [XLU35559.1]; S245_041993 [XLU47179.1]; S245_021720 [XLU62511.1]; S245_027215 (fragment) [XLU68162.1]; S245_049524 [XLU54876.1]; S245_013918 [XLU99578.1]; S245_049625 [XLU54977.1]; S245_010216 [XLU95864.1]; S245_041995 [XLU47181.1]; S245_032451 [XLU73398.1]; S245_040391 (fragment) [XLU45577.1]; S245_003558 [XLU80138.1]; S245_042200 (fragment) [XLU47386.1]; S245_040309 (fragment) [XLU45495.1]; S245_046072 (fragment) [XLU51258.1]; S245_021718 [XLU62509.1]; S245_014029 (fragment) [XLU99689.1]; S245_036583 [XLU41769.1]; S245_027884 (fragment) [XLU68831.1]; S245_049627 [XLU54979.1]; S245_002782 [XLU79361.1]; S245_045548 [XLU50734.1]; S245_032495 [XLU73442.1]; S245_016069 [XLV01732.1]; S245_049808 [XLU55160.1]; S245_049629 (fragment) [XLU54981.1]; S245_001333 [XLU77912.1]; S245_014304 [XLU99964.1]; S245_032452 [XLU73399.1]; S245_069985 [XLU33919.1]; S245_014303 [XLU99963.1]; S245_027214 [XLU68161.1]; S245_015595 (fragment) [XLV01258.1]; S245_071542 [XLU35476.1]; S245_070120 [XLU34054.1]; S245_046595 [XLU51781.1]; S245_001077 [XLU77656.1]; S245_023209 [XLU64000.1]; S245_014128 [XLU99788.1]; S245_059246 (fragment) [XLU23180.1]; S245_070409 (fragment) [XLU34343.1]; S245_051800 [XLU57152.1]; S245_014305 (fragment) [XLU99965.1]; S245_005116 [XLU81696.1]; S245_046192 [XLU51378.1]; S245_069678 [XLU33612.1]; S245_023635 [XLU64426.1]; S245_060349 [XLU24283.1]; S245_031574 [XLU72521.1]; S245_002781 [XLU79360.1]; S245_002229 (fragment) [XLU78808.1]; S245_035956 [XLU41142.1]; S245_042475 [XLU47661.1]; S245_003550 [XLU80130.1]; S245_026022 [XLU66969.1]; S245_046592 (fragment) [XLU51778.1]; S245_027218 [XLU68165.1]; S245_027883 [XLU68830.1]; S245_003557 [XLU80137.1]; S245_049527 [XLU54879.1]; S245_014131 [XLU99791.1]; S245_034938 [XLU75885.1]; S245_042199 [XLU47385.1]; S245_014300 (fragment) [XLU99960.1]; S245_045547 [XLU50733.1]; S245_049526 [XLU54878.1]; S245_069719 [XLU33653.1]; S245_006866 [XLU92514.1]; S245_070119 [XLU34053.1]; S245_006854 (fragment) [XLU92502.1]; S245_055828 [XLU19762.1]; S245_018827 [XLU59618.1]; S245_001089 [XLU77668.1]; S245_056563 [XLU20497.1]; S245_034926 (fragment) [XLU75873.1]; S245_057325 (fragment) [XLU21259.1]; S245_043627 (fragment) [XLU48813.1]; S245_007836 [XLU93484.1]; S245_050467 [XLU55819.1]; S245_071634 (fragment) [XLU35568.1]; S245_034931 [XLU75878.1]; S245_059152 [XLU23086.1]; S245_021227 [XLU62018.1]; S245_046589 [XLU51775.1]; S245_016698 [XLV02361.1]; S245_035954 [XLU41140.1]; S245_071643 [XLU35577.1]
GT1 (376): S245_034860 [XLU75807.1]; S245_014125 [XLU99785.1]; S245_021226 [XLU62017.1]; S245_012873 (fragment) [XLU98533.1]; S245_047577 (fragment) [XLU52929.1]; S245_015473 [XLV01136.1]; S245_069592 [XLU33526.1]; S245_032037 [XLU72984.1]; S245_010771 [XLU96419.1]; S245_038152 [XLU43338.1]; S245_010215 [XLU95863.1]; S245_003547 [XLU80127.1]; S245_062789 [XLU26723.1]; S245_038154 [XLU43340.1]; S245_034920 (fragment) [XLU75867.1]; S245_042495 [XLU47681.1]; S245_034930 (fragment) [XLU75877.1]; S245_019547 [XLU60338.1]; S245_018420 [XLV04083.1]; S245_052154 [XLU57506.1]; S245_066052 [XLU29986.1]; S245_023210 (fragment) [XLU64001.1]; S245_014302 [XLU99962.1]; S245_050321 (fragment) [XLU55673.1]; S245_038155 [XLU43341.1]; S245_014315 [XLU99975.1]; S245_016893 [XLV02556.1]; S245_006396 [XLU82976.1]; S245_071382 [XLU35316.1]; S245_015472 [XLV01135.1]; S245_041097 [XLU46283.1]; S245_041818 [XLU47004.1]; S245_023387 [XLU64178.1]; S245_071624 [XLU35558.1]; S245_034841 [XLU75788.1]; S245_049525 [XLU54877.1]; S245_062790 [XLU26724.1]; S245_034917 (fragment) [XLU75864.1]; S245_014311 [XLU99971.1]; S245_014233 (fragment) [XLU99893.1]; S245_069679 (fragment) [XLU33613.1]; S245_071543 [XLU35477.1]; S245_014313 [XLU99973.1]; S245_024462 [XLU65253.1]; S245_023797 [XLU64588.1]; S245_071661 [XLU35595.1]; S245_050920 [XLU56272.1]; S245_005276 (fragment) [XLU81856.1]; S245_034915 (fragment) [XLU75862.1]; S245_066219 [XLU30153.1]; S245_029805 (fragment) [XLU70752.1]; S245_071644 [XLU35578.1]; S245_014301 [XLU99961.1]; S245_014309 [XLU99969.1]; S245_049523 [XLU54875.1]; S245_036596 [XLU41782.1]; S245_001515 (fragment) [XLU78094.1]; S245_014306 [XLU99966.1]; S245_043866 [XLU49052.1]; S245_033119 [XLU74066.1]; S245_010343 [XLU95991.1]; S245_072016 (fragment) [XLU35950.1]; S245_070411 [XLU34345.1]; S245_032453 (fragment) [XLU73400.1]; S245_071540 [XLU35474.1]; S245_034934 [XLU75881.1]; S245_005713 [XLU82293.1]; S245_043624 [XLU48810.1]; S245_009179 [XLU94827.1]; S245_032407 [XLU73354.1]; S245_059247 (fragment) [XLU23181.1]; S245_061963 [XLU25897.1]; S245_005711 [XLU82291.1]; S245_007382 (fragment) [XLU93030.1]; S245_021270 [XLU62061.1]; S245_012110 (fragment) [XLU97770.1]
GT1+GT1 (1): S245_014026 (fragment) [XLU99686.1]
GT2 (127): S245_014949 [XLV00612.1]; S245_051521 (fragment) [XLU56873.1]; S245_050171 [XLU55523.1]; S245_017886 [XLV03549.1]; S245_010133 [XLU95781.1]; S245_022419 [XLU63210.1]; S245_069122 (fragment) [XLU33056.1]; S245_067967 [XLU31901.1]; S245_038871 (fragment) [XLU44057.1]; S245_064404 [XLU28338.1]; S245_057945 [XLU21879.1]; S245_007705 [XLU93353.1]; S245_046852 [XLU52204.1]; S245_030441 (fragment) [XLU71388.1]; S245_006551 [XLU92199.1]; S245_065903 (fragment) [XLU29837.1]; S245_008690 (fragment) [XLU94338.1]; S245_005207 (fragment) [XLU81787.1]; S245_020172 (fragment) [XLU60963.1]; S245_007690 (fragment) [XLU93338.1]; S245_045443 [XLU50629.1]; S245_062217 [XLU26151.1]; S245_057944 [XLU21878.1]; S245_020433 [XLU61224.1]; S245_009138 [XLU94786.1]; S245_045160 [XLU50346.1]; S245_031580 [XLU72527.1]; S245_062907 (fragment) [XLU26841.1]; S245_044268 (fragment) [XLU49454.1]; S245_035624 (fragment) [XLU76571.1]; S245_072346 [XLU36280.1]; S245_031993 [XLU72940.1]; S245_065007 [XLU28941.1]; S245_058650 (fragment) [XLU22584.1]; S245_027940 [XLU68887.1]; S245_051680 (fragment) [XLU57032.1]; S245_021910 [XLU62701.1]; S245_036144 [XLU41330.1]; S245_067806 (fragment) [XLU31740.1]; S245_011385 [XLU97045.1]; S245_040531 (fragment) [XLU45717.1]; S245_009729 [XLU95377.1]; S245_066455 [XLU30389.1]; S245_038626 [XLU43812.1]; S245_072308 [XLU36242.1]; S245_062355 [XLU26289.1]; S245_012521 [XLU98181.1]; S245_027746 [XLU68693.1]; S245_026923 [XLU67870.1]; S245_030687 [XLU71634.1]; S245_064655 [XLU28589.1]; S245_026788 [XLU67735.1]; S245_026245 [XLU67192.1]; S245_018589 [XLV04252.1]; S245_004471 (fragment) [XLU81051.1]; S245_069796 (fragment) [XLU33730.1]; S245_061558 [XLU25492.1]; S245_012565 [XLU98225.1]; S245_024112 (fragment) [XLU64903.1]; S245_022418 [XLU63209.1]; S245_057943 [XLU21877.1]; S245_054712 (fragment) [XLU18646.1]; S245_046387 [XLU51573.1]; S245_044604 [XLU49790.1]; S245_020255 (fragment) [XLU61046.1]; S245_048033 [XLU53385.1]; S245_035623 [XLU76570.1]; S245_020585 (fragment) [XLU61376.1]; S245_064507 [XLU28441.1]; S245_062351 [XLU26285.1]; S245_011095 [XLU96743.1]; S245_022420 [XLU63211.1]; S245_000381 (fragment) [XLU76960.1]; S245_053972 [XLU59324.1]; S245_006359 [XLU82939.1]; S245_029082 [XLU70029.1]; S245_067591 [XLU31525.1]; S245_057196 [XLU21130.1]; S245_010101 [XLU95749.1]; S245_057474 [XLU21408.1]; S245_039796 (fragment) [XLU44982.1]; S245_035622 [XLU76569.1]; S245_059238 (fragment) [XLU23172.1]; S245_036143 [XLU41329.1]; S245_026921 [XLU67868.1]; S245_024110 (fragment) [XLU64901.1]; S245_051502 [XLU56854.1]; S245_018427 [XLV04090.1]; S245_016422 [XLV02085.1]; S245_027820 [XLU68767.1]; S245_042149 [XLU47335.1]; S245_067577 (fragment) [XLU31511.1]; S245_033085 (fragment) [XLU74032.1]; S245_017375 (fragment) [XLV03038.1]; S245_027536 [XLU68483.1]; S245_000311 [XLU76890.1]; S245_046694 [XLU51880.1]; S245_054731 [XLU18665.1]; S245_064025 [XLU27959.1]; S245_024111 (fragment) [XLU64902.1]; S245_014678 [XLV00339.1]; S245_065918 [XLU29852.1]; S245_019293 [XLU60084.1]; S245_035313 [XLU76260.1]; S245_034218 [XLU75165.1]; S245_043347 [XLU48533.1]; S245_024259 (fragment) [XLU65050.1]; S245_072023 [XLU35957.1]; S245_000313 [XLU76892.1]; S245_007409 [XLU93057.1]; S245_050423 [XLU55775.1]; S245_002301 [XLU78880.1]; S245_055903 [XLU19837.1]; S245_043061 [XLU48247.1]; S245_045468 [XLU50654.1]; S245_069795 (fragment) [XLU33729.1]; S245_017302 [XLV02965.1]; S245_048004 [XLU53356.1]; S245_021568 [XLU62359.1]; S245_070910 [XLU34844.1]; S245_071710 (fragment) [XLU35644.1]; S245_067306 [XLU31240.1]; S245_070506 (fragment) [XLU34440.1]; S245_062354 [XLU26288.1]; S245_052683 [XLU58035.1]; S245_041787 [XLU46973.1]; S245_029598 [XLU70545.1]
GT4 (55): S245_017806 [XLV03469.1]; S245_054717 [XLU18651.1]; S245_026919 (fragment) [XLU67866.1]; S245_031792 (fragment) [XLU72739.1]; S245_031790 (fragment) [XLU72737.1]; S245_029501 [XLU70448.1]; S245_062002 [XLU25936.1]; S245_044421 [XLU49607.1]; S245_008942 [XLU94590.1]; S245_025308 [XLU66255.1]; S245_048573 [XLU53925.1]; S245_001986 [XLU78565.1]; S245_038500 [XLU43686.1]; S245_050523 [XLU55875.1]; S245_019306 [XLU60097.1]; S245_063927 [XLU27861.1]; S245_066326 [XLU30260.1]; S245_065313 [XLU29247.1]; S245_045377 [XLU50563.1]; S245_061752 [XLU25686.1]; S245_010286 [XLU95934.1]; S245_067471 [XLU31405.1]; S245_011551 [XLU97211.1]; S245_041686 [XLU46872.1]; S245_005448 [XLU82028.1]; S245_030586 [XLU71533.1]; S245_026552 [XLU67499.1]; S245_013170 [XLU98830.1]; S245_024288 [XLU65079.1]; S245_035241 [XLU76188.1]; S245_052783 [XLU58135.1]; S245_045623 [XLU50809.1]; S245_049185 [XLU54537.1]; S245_035033 [XLU75980.1]; S245_047065 [XLU52417.1]; S245_010016 [XLU95664.1]; S245_024989 [XLU65780.1]; S245_046788 [XLU52140.1]; S245_031791 (fragment) [XLU72738.1]; S245_063275 [XLU27209.1]; S245_015062 [XLV00725.1]; S245_031793 [XLU72740.1]; S245_058972 [XLU22906.1]; S245_071738 [XLU35672.1]; S245_025109 [XLU65900.1]; S245_060687 [XLU24621.1]; S245_006235 [XLU82815.1]; S245_028553 [XLU69500.1]; S245_023441 [XLU64232.1]; S245_002435 [XLU79014.1]; S245_061164 [XLU25098.1]; S245_013727 [XLU99387.1]; S245_018595 (fragment) [XLU59386.1]; S245_040808 [XLU45994.1]; S245_034387 (fragment) [XLU75334.1]
GT5 (15): S245_039229 [XLU44415.1]; S245_003851 [XLU80431.1]; S245_025647 [XLU66594.1]; S245_046291 [XLU51477.1]; S245_066929 [XLU30863.1]; S245_011007 [XLU96655.1]; S245_014236 [XLU99896.1]; S245_071532 [XLU35466.1]; S245_017612 (fragment) [XLV03275.1]; S245_014887 [XLV00550.1]; S245_050362 [XLU55714.1]; S245_060914 [XLU24848.1]; S245_049728 [XLU55080.1]; S245_034833 [XLU75780.1]; S245_015946 (fragment) [XLV01609.1]
GT8 (97): S245_019878 [XLU60669.1]; S245_029857 [XLU70804.1]; S245_011915 [XLU97575.1]; S245_054732 [XLU18666.1]; S245_025579 [XLU66526.1]; S245_057689 [XLU21623.1]; S245_062592 [XLU26526.1]; S245_060840 (fragment) [XLU24774.1]; S245_066400 (fragment) [XLU30334.1]; S245_015586 [XLV01249.1]; S245_056965 [XLU20899.1]; S245_002776 [XLU79355.1]; S245_062826 [XLU26760.1]; S245_034756 [XLU75703.1]; S245_034680 [XLU75627.1]; S245_054920 [XLU18854.1]; S245_049092 [XLU54444.1]; S245_066796 [XLU30730.1]; S245_029138 [XLU70085.1]; S245_022067 [XLU62858.1]; S245_071783 [XLU35717.1]; S245_042493 [XLU47679.1]; S245_029133 [XLU70080.1]; S245_060754 [XLU24688.1]; S245_071392 [XLU35326.1]; S245_071256 [XLU35190.1]; S245_071245 [XLU35179.1]; S245_065961 (fragment) [XLU29895.1]; S245_051039 [XLU56391.1]; S245_029739 [XLU70686.1]; S245_049793 [XLU55145.1]; S245_047186 [XLU52538.1]; S245_071462 [XLU35396.1]; S245_012910 [XLU98570.1]; S245_038881 [XLU44067.1]; S245_014290 [XLU99950.1]; S245_054809 [XLU18743.1]; S245_029433 (fragment) [XLU70380.1]; S245_016028 [XLV01691.1]; S245_055009 [XLU18943.1]; S245_019031 [XLU59822.1]; S245_058226 [XLU22160.1]; S245_027247 [XLU68194.1]; S245_019226 (fragment) [XLU60017.1]; S245_011670 [XLU97330.1]; S245_005886 [XLU82466.1]; S245_057604 [XLU21538.1]; S245_022151 [XLU62942.1]; S245_004190 [XLU80770.1]; S245_037005 (fragment) [XLU42191.1]; S245_057242 (fragment) [XLU21176.1]; S245_022648 [XLU63439.1]; S245_003239 [XLU79818.1]; S245_013640 [XLU99300.1]; S245_001422 [XLU78001.1]; S245_013568 [XLU99228.1]; S245_019292 [XLU60083.1]; S245_065968 [XLU29902.1]; S245_012076 [XLU97736.1]; S245_066253 [XLU30187.1]; S245_066592 [XLU30526.1]; S245_034258 [XLU75205.1]; S245_034933 (fragment) [XLU75880.1]; S245_057253 (fragment) [XLU21187.1]; S245_034901 [XLU75848.1]; S245_029432 [XLU70379.1]; S245_071608 [XLU35542.1]; S245_054175 [XLU18109.1]; S245_005991 [XLU82571.1]; S245_035081 [XLU76028.1]; S245_066255 [XLU30189.1]; S245_052410 [XLU57762.1]; S245_070954 [XLU34888.1]; S245_051832 [XLU57184.1]; S245_048373 [XLU53725.1]; S245_018076 [XLV03739.1]; S245_055148 [XLU19082.1]; S245_007908 [XLU93556.1]; S245_037875 [XLU43061.1]; S245_041289 [XLU46475.1]; S245_038163 [XLU43349.1]; S245_035794 [XLU40980.1]; S245_037700 [XLU42886.1]; S245_029557 [XLU70504.1]; S245_027036 [XLU67983.1]; S245_059067 [XLU23001.1]; S245_023556 [XLU64347.1]; S245_036946 [XLU42132.1]; S245_021350 [XLU62141.1]; S245_018910 [XLU59701.1]; S245_002964 [XLU79543.1]; S245_058552 (fragment) [XLU22486.1]; S245_000668 [XLU77247.1]; S245_043495 [XLU48681.1]; S245_049007 [XLU54359.1]; S245_047424 [XLU52776.1]; S245_041382 [XLU46568.1]
GT10 (4): S245_070516 [XLU34450.1]; S245_033271 [XLU74218.1]; S245_031649 [XLU72596.1]; S245_067894 [XLU31828.1]
GT13 (2): S245_000185 [XLU76764.1]; S245_036276 [XLU41462.1]
GT14 (29): S245_027449 [XLU68396.1]; S245_056322 [XLU20256.1]; S245_048395 [XLU53747.1]; S245_008383 [XLU94031.1]; S245_004137 (fragment) [XLU80717.1]; S245_007922 [XLU93570.1]; S245_034786 [XLU75733.1]; S245_028409 [XLU69356.1]; S245_065118 [XLU29052.1]; S245_062597 [XLU26531.1]; S245_018025 [XLV03688.1]; S245_068451 [XLU32385.1]; S245_031126 [XLU72073.1]; S245_052496 [XLU57848.1]; S245_063145 [XLU27079.1]; S245_069789 [XLU33723.1]; S245_014137 [XLU99797.1]; S245_012930 [XLU98590.1]; S245_007771 [XLU93419.1]; S245_043502 [XLU48688.1]; S245_049637 [XLU54989.1]; S245_020749 [XLU61540.1]; S245_044231 [XLU49417.1]; S245_040260 [XLU45446.1]; S245_071494 [XLU35428.1]; S245_043909 [XLU49095.1]; S245_001660 (fragment) [XLU78239.1]; S245_027040 [XLU67987.1]; S245_003083 [XLU79662.1]
GT16 (2): S245_043541 [XLU48727.1]; S245_007964 [XLU93612.1]
GT17 (8): S245_021219 [XLU62010.1]; S245_053397 [XLU58749.1]; S245_038473 [XLU43659.1]; S245_010845 [XLU96493.1]; S245_017193 [XLV02856.1]; S245_046136 [XLU51322.1]; S245_056836 [XLU20770.1]; S245_002457 [XLU79036.1]
GT19 (2): S245_029171 [XLU70118.1]; S245_065987 [XLU29921.1]
GT20 (22): S245_017934 [XLV03597.1]; S245_031166 [XLU72113.1]; S245_063408 [XLU27342.1]; S245_050936 (fragment) [XLU56288.1]; S245_055692 (fragment) [XLU19626.1]; S245_001895 (fragment) [XLU78474.1]; S245_052616 [XLU57968.1]; S245_045765 [XLU50951.1]; S245_043685 [XLU48871.1]; S245_002251 [XLU78830.1]; S245_024886 [XLU65677.1]; S245_068398 [XLU32332.1]; S245_038676 [XLU43862.1]; S245_010449 [XLU96097.1]; S245_051749 [XLU57101.1]; S245_008136 [XLU93784.1]; S245_016134 [XLV01797.1]; S245_010697 [XLU96345.1]; S245_072380 [XLU36314.1]; S245_046002 [XLU51188.1]; S245_037382 [XLU42568.1]; S245_010523 (fragment) [XLU96171.1]
GT21 (4): S245_043989 [XLU49175.1]; S245_017388 [XLV03051.1]; S245_008465 [XLU94113.1]; S245_053220 [XLU58572.1]
GT22 (12): S245_028992 [XLU69939.1]; S245_038669 [XLU43855.1]; S245_002258 (fragment) [XLU78837.1]; S245_027220 (fragment) [XLU68167.1]; S245_052235 (fragment) [XLU57587.1]; S245_058686 [XLU22620.1]; S245_008312 [XLU93960.1]; S245_043848 [XLU49034.1]; S245_065732 [XLU29666.1]; S245_023154 [XLU63945.1]; S245_000397 [XLU76976.1]; S245_036048 [XLU41234.1]
GT24 (2): S245_069752 [XLU33686.1]; S245_032528 [XLU73475.1]
GT28 (11): S245_043650 (fragment) [XLU48836.1]; S245_010715 [XLU96363.1]; S245_057346 [XLU21280.1]; S245_021743 [XLU62534.1]; S245_046019 [XLU51205.1]; S245_034381 [XLU75328.1]; S245_034376 (fragment) [XLU75323.1]; S245_038510 [XLU43696.1]; S245_071077 [XLU35011.1]; S245_002424 [XLU79003.1]; S245_071072 (fragment) [XLU35006.1]
GT29 (9): S245_042126 [XLU47312.1]; S245_044954 [XLU50140.1]; S245_042115 [XLU47301.1]; S245_026834 [XLU67781.1]; S245_006518 [XLU92166.1]; S245_021000 [XLU61791.1]; S245_056611 [XLU20545.1]; S245_062264 [XLU26198.1]; S245_009444 [XLU95092.1]
GT30 (5): S245_055640 (fragment) [XLU19574.1]; S245_025749 (fragment) [XLU66696.1]; S245_006362 [XLU82942.1]; S245_041790 (fragment) [XLU46976.1]; S245_039043 (fragment) [XLU44229.1]
GT31 (78): S245_016453 [XLV02116.1]; S245_043383 [XLU48569.1]; S245_003399 [XLU79978.1]; S245_026973 [XLU67920.1]; S245_057239 [XLU21173.1]; S245_051385 [XLU56737.1]; S245_007805 [XLU93453.1]; S245_070674 (fragment) [XLU34608.1]; S245_062372 [XLU26306.1]; S245_027815 (fragment) [XLU68762.1]; S245_017965 [XLV03628.1]; S245_060306 (fragment) [XLU24240.1]; S245_006735 (fragment) [XLU92383.1]; S245_010193 [XLU95841.1]; S245_037455 [XLU42641.1]; S245_013883 [XLU99543.1]; S245_030857 (fragment) [XLU71804.1]; S245_063238 [XLU27172.1]; S245_064171 (fragment) [XLU28105.1]; S245_003553 [XLU80133.1]; S245_062085 [XLU26019.1]; S245_043249 [XLU48435.1]; S245_049370 [XLU54722.1]; S245_007806 [XLU93454.1]; S245_007740 [XLU93388.1]; S245_016782 [XLV02445.1]; S245_002553 [XLU79132.1]; S245_046518 [XLU51704.1]; S245_026645 [XLU67592.1]; S245_047879 (fragment) [XLU53231.1]; S245_069015 [XLU32949.1]; S245_025951 [XLU66898.1]; S245_038715 [XLU43901.1]; S245_043420 [XLU48606.1]; S245_061022 [XLU24956.1]; S245_044822 [XLU50008.1]; S245_015977 [XLV01640.1]; S245_062402 [XLU26336.1]; S245_010601 [XLU96249.1]; S245_062738 (fragment) [XLU26672.1]; S245_026972 [XLU67919.1]; S245_045518 [XLU50704.1]; S245_025721 [XLU66668.1]; S245_069596 (fragment) [XLU33530.1]; S245_038410 [XLU43596.1]; S245_031108 (fragment) [XLU72055.1]; S245_061254 [XLU25188.1]; S245_067130 (fragment) [XLU31064.1]; S245_002856 [XLU79435.1]; S245_051475 [XLU56827.1]; S245_052559 [XLU57911.1]; S245_039749 (fragment) [XLU44935.1]; S245_051359 [XLU56711.1]; S245_016578 [XLV02241.1]; S245_031906 [XLU72853.1]; S245_048504 (fragment) [XLU53856.1]; S245_051888 [XLU57240.1]; S245_007605 [XLU93253.1]; S245_039048 [XLU44234.1]; S245_042318 [XLU47504.1]; S245_022967 (fragment) [XLU63758.1]; S245_021638 [XLU62429.1]; S245_040893 (fragment) [XLU46079.1]; S245_013089 [XLU98749.1]; S245_011234 [XLU96882.1]; S245_039870 [XLU45056.1]; S245_038027 [XLU43213.1]; S245_062403 [XLU26337.1]; S245_025021 [XLU65812.1]; S245_026943 [XLU67890.1]; S245_008915 (fragment) [XLU94563.1]; S245_043421 [XLU48607.1]; S245_052049 [XLU57401.1]; S245_016544 [XLV02207.1]; S245_009313 [XLU94961.1]; S245_002211 [XLU78790.1]; S245_045909 [XLU51095.1]; S245_012259 (fragment) [XLU97919.1]
GT32 (14): S245_048595 [XLU53947.1]; S245_069264 [XLU33198.1]; S245_048584 [XLU53936.1]; S245_048583 [XLU53935.1]; S245_069035 (fragment) [XLU32969.1]; S245_013183 (fragment) [XLU98843.1]; S245_048590 [XLU53942.1]; S245_005477 [XLU82057.1]; S245_032172 [XLU73119.1]; S245_048585 [XLU53937.1]; S245_040838 [XLU46024.1]; S245_008069 (fragment) [XLU93717.1]; S245_048586 [XLU53938.1]; S245_013185 [XLU98845.1]
GT33 (2): S245_007891 [XLU93539.1]; S245_043478 [XLU48664.1]
GT34 (11): S245_003312 [XLU79891.1]; S245_002706 (fragment) [XLU79285.1]; S245_038234 [XLU43420.1]; S245_047920 [XLU53272.1]; S245_012444 [XLU98104.1]; S245_068904 [XLU32838.1]; S245_050836 [XLU56188.1]; S245_028332 [XLU69279.1]; S245_037577 [XLU42763.1]; S245_014018 (fragment) [XLU99678.1]; S245_015395 [XLV01058.1]
GT35 (12): S245_037570 (fragment) [XLU42756.1]; S245_069329 [XLU33263.1]; S245_036054 [XLU41240.1]; S245_071612 [XLU35546.1]; S245_000392 [XLU76971.1]; S245_043382 (fragment) [XLU48568.1]; S245_031786 (fragment) [XLU72733.1]; S245_034904 [XLU75851.1]; S245_010636 [XLU96284.1]; S245_045944 [XLU51130.1]; S245_021952 (fragment) [XLU62743.1]; S245_032107 [XLU73054.1]
GT37 (11): S245_061650 [XLU25584.1]; S245_051495 [XLU56847.1]; S245_041913 [XLU47099.1]; S245_028435 [XLU69382.1]; S245_003324 [XLU79903.1]; S245_016430 (fragment) [XLV02093.1]; S245_037558 [XLU42744.1]; S245_065148 [XLU29082.1]; S245_028336 [XLU69283.1]; S245_016429 (fragment) [XLV02092.1]; S245_025211 [XLU66002.1]
GT41 (9): S245_006296 [XLU82876.1]; S245_004395 (fragment) [XLU80975.1]; S245_066870 [XLU30804.1]; S245_030031 [XLU70978.1]; S245_004424 (fragment) [XLU81004.1]; S245_004418 (fragment) [XLU80998.1]; S245_055216 [XLU19150.1]; S245_018865 [XLU59656.1]; S245_041731 [XLU46917.1]
GT43 (8): S245_071229 [XLU35163.1]; S245_015471 [XLV01134.1]; S245_061446 [XLU25380.1]; S245_055629 [XLU19563.1]; S245_050917 [XLU56269.1]; S245_020113 [XLU60904.1]; S245_026138 [XLU67085.1]; S245_034548 [XLU75495.1]